# Protein homeostasis > ubiquitin-proteasome system > 26S proteasome > 20S core particle > alpha-type components > component alpha type-5

Organism: Miscanthus sinensis
Source: MapMan bin assignment (PLAZA 5.0)

Genes assigned to this bin (2):
- Misin01G480100
- Misin02G473300

Identifier: 19.2.5.1.1.5
Parent bin: Protein homeostasis > ubiquitin-proteasome system > 26S proteasome > 20S core particle > alpha-type components
